Threonine biosynthesis in Candidatus Bipolaricaulis anaerobius

Genome GCF_900465355.1 (Other_Bacteria); 1 of 3 orthologous groups present.

- ThrC, Threonine synthase (COG0498; EC 4.2.3.1): BARAN1_RS02800 (WP_122031760.1, 372 aa), BARAN1_RS04480 (WP_122031289.1, 415 aa)
  O-phospho-L-homoserine + H2O = L-threonine + phosphate
Not found in this genome: ThrB (COG0083), SrkA (COG2334)
